Pathway: DNA replication - Wenzhouxiangella sp. AB-CW3
KEGG pathway wez03030
Organism: Wenzhouxiangella sp. AB-CW3 (Prokaryotes > Bacteria > other Gammaproteobacteria > Wenzhouxiangella)
The steps and any description are KEGG's general ones. This genome's genes are matched to them by orthology.
Class: Genetic Information Processing > Replication and repair

Genes
  dnaQ (IC757_10945): DNA polymerase III subunit epsilon [K02342; EC 2.7.7.7]
  IC757_14055: DNA polymerase III subunit epsilon [K02342; EC 2.7.7.7]
  IC757_15745: 3'-5' exonuclease [K02342; EC 2.7.7.7]
  IC757_00835: exonuclease [K02342; EC 2.7.7.7]
  dnaE (IC757_09355): DNA polymerase III subunit alpha [K02337; EC 2.7.7.7]
  dnaX (IC757_06910): DNA polymerase III subunit gamma/tau [K02343; EC 2.7.7.7]
  holA (IC757_13910): DNA polymerase III subunit delta [K02340; EC 2.7.7.7]
  dnaN (IC757_00010): DNA polymerase III subunit beta [K02338; EC 2.7.7.7]
  dnaB (IC757_07055): replicative DNA helicase [K02314; EC 5.6.2.3]
  IC757_01415: DNA primase [K02316; EC 2.7.7.101]
  ssb (IC757_05510): single-stranded DNA-binding protein [K03111]
  rnhA (IC757_10950): ribonuclease HI [K03469; EC 3.1.26.4]
  IC757_02185: ribonuclease HII [K03470; EC 3.1.26.4]
  polA (IC757_01855): DNA polymerase I [K02335; EC 2.7.7.7]
  ligA (IC757_07720): NAD-dependent DNA ligase LigA [K01972; EC 6.5.1.2]
